Ubiquinone biosynthesis in Habropoda laboriosa

Class: Cofactor biosynthesis. Proteins placed by automatic annotation (unreviewed entries).

Member: 3-demethylubiquinol 3-O-methyltransferase (EC 2.1.1.64); polyprenyldihydroxybenzoate methyltransferase (EC 2.1.1.114). Genes: coq3 (WH47_01572, A0A0L7R0M2)
  a 3-demethylubiquinol + S-adenosyl-L-methionine = a ubiquinol + S-adenosyl-L-homocysteine + H(+) [RHEA:44380]
  a 3-demethylubiquinone + S-adenosyl-L-methionine = a ubiquinone + S-adenosyl-L-homocysteine [RHEA:81215]
  a 3,4-dihydroxy-5-(all-trans-polyprenyl)benzoate + S-adenosyl-L-methionine = a 4-hydroxy-3-methoxy-5-(all-trans-polyprenyl)benzoate + S-adenosyl-L-homocysteine + H(+) [RHEA:44452]
Member: 4-hydroxybenzoate polyprenyltransferase (EC 2.5.1.39). Genes: coq2 (WH47_07399, A0A0L7R629)
  an all-trans-polyprenyl diphosphate + 4-hydroxybenzoate = a 4-hydroxy-3-(all-trans-polyprenyl)benzoate + diphosphate [RHEA:44504]
  all-trans-decaprenyl diphosphate + 4-hydroxybenzoate = 4-hydroxy-3-(all-trans-decaprenyl)benzoate + diphosphate [RHEA:44564]
  all-trans-nonaprenyl diphosphate + 4-hydroxybenzoate = 4-hydroxy-3-(all-trans-nonaprenyl)benzoate + diphosphate [RHEA:17709]
Member: 3-demethoxyubiquinol 3-hydroxylase (EC 1.14.99.60). Genes: coq7 (WH47_00268, A0A0L7R1M3)
  a 5-methoxy-2-methyl-3-(all-trans-polyprenyl)benzene-1,4-diol + AH2 + O2 = a 3-demethylubiquinol + A + H2O [RHEA:50908]
Member: 4-hydroxy-3-methoxy-5-polyprenylbenzoate decarboxylase (EC 4.1.1.130). Genes: WH47_05063 (A0A0L7QSD1)
  a 4-hydroxy-3-methoxy-5-(all-trans-polyprenyl)benzoate + H(+) = a 2-methoxy-6-(all-trans-polyprenyl)phenol + CO2 [RHEA:81179]
Member: 2-methoxy-6-polyprenylphenol 4-hydroxylase (EC 1.14.15.46); 4-hydroxy-3-polyprenylbenzoate 5-hydroxylase (EC 1.14.15.45). Genes: coq6 (WH47_04737, A0A0L7QXE3)
  a 2-methoxy-6-(all-trans-polyprenyl)phenol + 2 reduced [2Fe-2S]-[ferredoxin] + O2 + 2 H(+) = a 2-methoxy-6-(all-trans-polyprenyl)benzene-1,4-diol + 2 oxidized [2Fe-2S]-[ferredoxin] + H2O [RHEA:81183]
  a 4-hydroxy-3-(all-trans-polyprenyl)benzoate + 2 reduced [2Fe-2S]-[ferredoxin] + O2 + 2 H(+) = a 3,4-dihydroxy-5-(all-trans-polyprenyl)benzoate + 2 oxidized [2Fe-2S]-[ferredoxin] + H2O [RHEA:81195]
Other members. Genes: WH47_02662 (A0A0L7QX01)
